A KEGG organism pathway
Organism: Trichinella spiralis (Eukaryotes > Animals > other Ecdysozoa > Nematodes)
Projected from a reference pathway through KEGG orthologs, so not all of it need apply to this organism.

[Interactions and regulation (reference wiring, genes placed by orthology)]
* Tsp_09197 [HTRA2]/Tsp_09212 [HTRA2] inhibits Tsp_10804 [BIRC5].
* Tsp_03596 [CYC] activates Tsp_01495 [APAF1].
* Tsp_05770 [JNK] indirectly activates Tsp_01495 [APAF1].

[Genes]
* Tsp_00176: apoptosis regulator protein, Bcl-2 family [K04570]
* Tsp_03596: cytochrome c [K08738]
* Tsp_01495: putative NB-ARC domain protein [K02084]
* Tsp_09197: peptidase, S1C family [K08669; EC 3.4.21.108]
* Tsp_09212: peptidase, S1C family [K08669; EC 3.4.21.108]
* Tsp_10804: baculoviral IAP repeat-containing protein 5 [K08731]
* Tsp_05770: stress-activated protein kinase JNK [K04440; EC 2.7.11.24]
* Tsp_05323: tumor necrosis factor receptor superfamily member 16 [K02583]
* Tsp_00471: beclin-1 [K08334]

The pathway described above: Apoptosis - multiple species - Trichinella spiralis
KEGG pathway tsp04215
Class: Cellular Processes > Cell growth and death
